One subsystem of EMBL GEMs Alicyclobacillus acidiphilus NBRC 100859, a genome-scale metabolic model of Alicyclobacillus acidiphilus NBRC 100859: 3 reactions and 3 genes.
The model file names no subsystems; reactions are grouped by the subsystem or pathway that their identifiers have in BiGG, VMH, KEGG or MetaCyc, so a group may be only a fragment of its pathway.

- L-Homoserine + NAD+ ⇌ L-Aspartate 4-semialdehyde + H+ + NADH in the cytosol. HSDx (EC 1.1.1.3), encoded by WP_067618157.1.
- L-Allo-threonine → Acetaldehyde + Glycine in the cytosol. L-allo-Threonine Aldolase (EC 4.1.2.5), encoded by WP_067620300.1.
- L-Threonine → Acetaldehyde + Glycine in the cytosol. Threonine aldolase (EC 4.1.2.5), encoded by WP_067619031.1 or WP_067620300.1.

Subsystem: Glycine, serine, alanine, and threonine metabolism